Gibberellin biosynthesis I (non C-3, non C-13 hydroxylation)

Organism: Glycine soja
Source: Plant Reactome R-GSO-1119625; GO: gibberellin biosynthetic process (GO:0009686)

Inferred computationally, by protein orthology, from the curated rice pathway; names of forms and residue numbers follow that pathway's proteins.

Part of: Hormone signaling, transport, and metabolism

Steps in order:

Step 1. GA12+O2+alpha-ketoglutarate->GA15+CO2+succinate
Reaction: GA12 + O2 + 2OG -> GA15 + CO2 + SUCCA
Compartment: cytosol
Where:
  GA12 = gibberellin A12
  2OG = 2-oxoglutarate(2-)
  GA15 = gibberellin A15 (diacid form)
  SUCCA = succinate(2-)
Leads to: step 2

Step 2. GA15+alpha-ketoglutarate+O2->GA24+succinate+CO2+H2O
Reaction: GA15 + 2OG + O2 -> GA24 + SUCCA + CO2 + H2O
Compartment: cytosol
Catalyst: gibberellin 20-oxidase, 2-oxoglutarate-dependent dioxygenase activity (EC 1.14.11)
Where:
  GA24 = gibberellin A24
  gibberellin 20-oxidase = any of Homologues of gibberellin 2-beta-dioxygenase 7 (LOC_OS07G01340.1), Homologues of oxidoreductase (LOC_OS01G09300.1)
  Homologues of gibberellin 2-beta-dioxygenase 7 (LOC_OS07G01340.1) = any of LOC114393294, LOC114379498, LOC114375845, LOC114374676, LOC114402552, LOC114393246, LOC114379605, LOC114412374, LOC114375593
  Homologues of oxidoreductase (LOC_OS01G09300.1) = any of LOC114407738, LOC114391250
Leads to: step 4, step 3

Step 3. GA24+O2+alpha-ketoglutarate->GA9+CO2+succinate
Reaction: GA24 + O2 + 2OG -> GA9 + CO2 + SUCCA
Compartment: cytosol
Where:
  GA9 = gibberellin A9

Step 4. GA24+O2+alpha-ketoglutarate->GA25+CO2+succinate
Reaction: GA24 + O2 + 2OG -> GA25 + CO2 + SUCCA
Compartment: cytosol
Where:
  GA25 = gibberellin A25

Genes (11): LOC114374676, LOC114375593, LOC114375845, LOC114379498, LOC114379605, LOC114391250, LOC114393246, LOC114393294, LOC114402552, LOC114407738, LOC114412374